Tetrahydrofolate biosynthesis in Caproicibacterium amylolyticum

Class: Cofactor biosynthesis. Proteins placed by automatic annotation (unreviewed entries).

Sub-pathway: 7,8-dihydrofolate from 2-amino-4-hydroxy-6-hydroxymethyl-7,8-dihydropteridine diphosphate and 4-aminobenzoate
Step 1 of 2: dihydropteroate synthase (EC 2.5.1.15). Genes: folP (H6X83_01640, A0A7G9WI83)
  (7,8-dihydropterin-6-yl)methyl diphosphate + 4-aminobenzoate = 7,8-dihydropteroate + diphosphate [RHEA:19949]
